Pathway: Chloroalkane and chloroalkene degradation - Candidatus Electrothrix sp. GW3-4
KEGG pathway elgw00625
Organism: Candidatus Electrothrix sp. GW3-4 (Prokaryotes > Bacteria > Thermodesulfobacteriota > Electrothrix)
Projected from a reference pathway through KEGG orthologs, so not all of it need apply to this organism.
Only part of this genome's gene assignments is listed here.
Class: Metabolism > Xenobiotics biodegradation and metabolism

Reactions
* Acetylene => Ethylene. Acetylene + Reduced ferredoxin + 2 H+ + ATP + H2O <=> Ethylene + Oxidized ferredoxin + ADP + Orthophosphate (R05496, EC 1.18.6.1). Catalysed by nitrogenase molybdenum-iron protein alpha chain: nifD (WGN25_13640); nitrogenase iron protein NifH: nifH (WGN25_13655).
